A KEGG organism pathway
Organism: Prevotella fusca (Prokaryotes > Bacteria > Bacteroidota > Prevotella)
The steps and any description are KEGG's general ones. This genome's genes are matched to them by orthology.

## Reactions
* 3-Methyl-2-oxobutanoic acid => L-Valine. L-Valine + 2-Oxoglutarate <=> 3-Methyl-2-oxobutanoic acid + L-Glutamate (R01214, EC 2.6.1.42). Catalysed by branched-chain amino acid aminotransferase: ADJ77_02380.
* (S)-3-Methyl-2-oxopentanoic acid => L-Isoleucine. L-Isoleucine + 2-Oxoglutarate <=> (S)-3-Methyl-2-oxopentanoic acid + L-Glutamate (R02199, EC 2.6.1.42). Catalysed by branched-chain amino acid aminotransferase: ADJ77_02380.
* L-Leucine <=> 4-Methyl-2-oxopentanoate. L-Leucine + 2-Oxoglutarate <=> 4-Methyl-2-oxopentanoate + L-Glutamate (R01090, EC 2.6.1.42). Catalysed by branched-chain amino acid aminotransferase: ADJ77_02380.

Name of this pathway: Valine, leucine and isoleucine biosynthesis - Prevotella fusca
KEGG pathway pfus00290
Class: Metabolism > Amino acid metabolism
